RNA processing > organelle machinery > RNA modification > C-to-U RNA editing > PPR-type RNA editing factor activities > RNA editing factor (ELI1)
Brassica napus, MapMan bin assignment (PLAZA 5.0)

Identifier: 16.11.3.3.4.47
Parent bin: RNA processing > organelle machinery > RNA modification > C-to-U RNA editing > PPR-type RNA editing factor activities

Genes assigned to this bin (2):
- C07p26750
- A06p47470
